Cholesterol metabolism in Bacteroides thetaiotaomicron ERR1022459
Subsystem of AGORA2 Bacteroides thetaiotaomicron ERR1022459, a genome-scale metabolic model of Bacteroides thetaiotaomicron ERR1022459, version 2.01. It holds 4 reactions and 3 genes.

- Dimethylallyl diphosphate + Isopentenyl diphosphate → Geranyl diphosphate + Diphosphate in the cytosol. Dimethylallyltranstransferase (EC 2.5.1.1), encoded by ERR1022459.contigs.RAST.CDS.1169 and unknown genes.
- Geranyl diphosphate + Isopentenyl diphosphate → Farnesyl diphosphate + Diphosphate in the cytosol. Geranyltranstransferase (EC 2.5.1.10), encoded by unknown gene and ERR1022459.contigs.RAST.CDS.1169 and unknown genes.
- Farnesyl diphosphate + Isopentenyl diphosphate → 2-trans,6-trans,10-trans-geranylgeranyl diphosphate(3-) + Diphosphate in the cytosol. Farnesyltranstransferase (EC 2.5.1.29), encoded by ERR1022459.contigs.RAST.CDS.1169.
- Farnesyl diphosphate + Isopentenyl diphosphate → Diphosphate + trans,trans,cis-Geranylgeranyl diphosphate in the cytosol. Farnesyltranstransferase (Trans, Trans, Cis-Geranylgeranyl Diphosphate-Generating) (EC 2.5.1.-), encoded by ERR1022459.contigs.RAST.CDS.4651 or ERR1022459.contigs.RAST.CDS.3436.